AMP biosynthesis via de novo pathway in Candidatus Nitrosarchaeum limnium BG20

Class: Purine metabolism. Proteins placed by automatic annotation (unreviewed entries).

Sub-pathway: AMP from IMP
Step 1 of 2: adenylosuccinate synthase (EC 6.3.4.4). Genes: purA (BG20_I1204, S2ENG0)
  IMP + L-aspartate + GTP = N(6)-(1,2-dicarboxyethyl)-AMP + GDP + phosphate + 2 H(+) [RHEA:15753]
Step 2 of 2: adenylosuccinate lyase (EC 4.3.2.2). Genes: purB (BG20_I1380, S2EQ49)
  N(6)-(1,2-dicarboxyethyl)-AMP = fumarate + AMP [RHEA:16853]
  (2S)-2-[5-amino-1-(5-phospho-beta-D-ribosyl)imidazole-4-carboxamido]succinate = 5-amino-1-(5-phospho-beta-D-ribosyl)imidazole-4-carboxamide + fumarate [RHEA:23920]
